CDP-diacylglycerol biosynthesis in Neisseria wadsworthii 9715

Class: Phospholipid metabolism. Proteins placed by automatic annotation (unreviewed entries).

Sub-pathway: CDP-diacylglycerol from sn-glycerol 3-phosphate
Step 2 of 3: 1-acylglycerol-3-phosphate O-acyltransferase (EC 2.3.1.51). Genes: plsC2 (HMPREF9370_0764, G4CNV5)
  a 1-acyl-sn-glycero-3-phosphate + an acyl-CoA = a 1,2-diacyl-sn-glycero-3-phosphate + CoA [RHEA:19709]
Step 3 of 3: phosphatidate cytidylyltransferase (EC 2.7.7.41). Genes: cdsA (HMPREF9370_2362, G4CTF2)
  a 1,2-diacyl-sn-glycero-3-phosphate + CTP + H(+) = a CDP-1,2-diacyl-sn-glycerol + diphosphate [RHEA:16229]
